Lysine degradation II

Organism: Physcomitrella patens
Source: Plant Reactome R-PPA-1119365

Inferred computationally, by protein orthology, from the curated rice pathway; names of forms and residue numbers follow that pathway's proteins.

Parent pathway: Amino acid catabolism

Steps, following the curated links (steps without a link are placed after those that make their inputs):

Step 1: NADPH + L-Lys + alpha-ketoglutarate-----> SACN + H2O + NADP+
Inputs: 2OG [mitochondrial matrix] + L-Lys [mitochondrial matrix] + NADPH [mitochondrial matrix]
Outputs: H2O + NADP+ [mitochondrial matrix] + SACN [mitochondrial matrix]
Catalyst: LOC112278437 [mitochondrion], saccharopine dehydrogenase (NADP+, L-lysine-forming) activity (EC 1.5.1.8)
Where:
  2OG = 2-oxoglutarate(2-)
  L-Lys = L-lysinium(1+)
  SACN = L-saccharopinate(1-)

Step 2: Saccharopine ---> 2-aminoadipate-6-semialdehyde
Inputs: H2O + SACN [plastid] + NAD+ [plastid stroma]
Outputs: 2-aminoadipate-6-semialdehyde [plastid] + L-Glu [plastid stroma] + NADH [plastid stroma]
Catalyst: LOC112295896 [plastid], saccharopine dehydrogenase (NAD+, L-glutamate-forming) activity (EC 1.5.1.9)
Where:
  2-aminoadipate-6-semialdehyde = allysine
  L-Glu = L-glutamate(1-)

Step 3: 2-aminoadipate-6-semialdehyde + NAD + H2O ---> alpha-aminoadipate + NADH
Inputs: H2O + 2-aminoadipate-6-semialdehyde [mitochondrial matrix] + NAD+ [mitochondrial matrix]
Outputs: alpha-aminoadipate [mitochondrial matrix] + NADH [mitochondrial matrix]
Catalyst: Homologues of aminoadipate semialdehyde dehydrogenase [mitochondrial matrix], L-aminoadipate-semialdehyde dehydrogenase [NAD(P)+] activity (EC 1.2.1.31)
Where:
  alpha-aminoadipate = 2-aminoadipic acid
  Homologues of aminoadipate semialdehyde dehydrogenase = any of LOC112278756

Step 4: 2-ketoadipate + lipoamide ---> S-glutaryldihydroliopamide + CO2
Inputs: 2-OA + LIPAM
Outputs: S-glutaryldihydrolipoamide + CO2
Location: mitochondrial matrix
Catalyst: Homologues of 2-oxoglutarate dehydrogenase E1 component, oxoglutarate dehydrogenase (succinyl-transferring) activity (EC 1.2.4.2)
Where:
  2-OA = 2-oxoadipate(2-)
  LIPAM = lipoamide
  S-glutaryldihydrolipoamide = S(8)-glutaryldihydrolipoamide
  Homologues of 2-oxoglutarate dehydrogenase E1 component = any of LOC112275989, LOC112283994, LOC112283553
Followed by: step 5

Step 5: S-glutaryldihydrolipoamide + succinyl-CoA ----> Glutaryl-CoA + S-succinyldihydrolipoamide
Inputs: S-glutaryldihydrolipoamide + SUCC-CoA
Outputs: S-succinyldihydrolipoamide + GL-CoA
Location: mitochondrial matrix
Catalyst: Homologues of 2-oxoglutarate dehydrogenase E2 component, dihydrolipoyllysine-residue succinyltransferase activity (EC 2.3.1.61)
Where:
  SUCC-CoA = succinyl-CoA(5-)
  S-succinyldihydrolipoamide = S(8)-succinyldihydrolipoamide
  GL-CoA = glutaryl-CoA(5-)
  Homologues of 2-oxoglutarate dehydrogenase E2 component = any of Pp3c7_22120, LOC112282336

Participating genes (8): LOC112275989, LOC112278437, LOC112278756, LOC112282336, LOC112283553, LOC112283994, LOC112295896, Pp3c7_22120